Heme O biosynthesis in Natrinema saccharevitans

Class: Porphyrin-containing compound metabolism. Proteins placed by automatic annotation (unreviewed entries).

Sub-pathway: heme O from protoheme
Step 1 of 1: heme o synthase (EC 2.5.1.141). Genes: ctaB (A6E15_11370, A0A1S8AYV0)
  heme b + (2E,6E)-farnesyl diphosphate + H2O = Fe(II)-heme o + diphosphate [RHEA:28070]
